# Benzoate degradation - Methylocystis parvus
KEGG pathway mpar00362
Organism: Methylocystis parvus (Prokaryotes > Bacteria > Alphaproteobacteria > Methylocystis)
Genes are placed on KEGG's reference pathway by orthology. The organism may not use every step.
Only part of this genome's gene assignments is listed here.
Class: Metabolism > Xenobiotics biodegradation and metabolism

## Reactions
- 2-Hydroxymuconate <=> gamma-Oxalocrotonate (R03966, EC 5.3.2.6). Catalysed by 4-oxalocrotonate tautomerase: F7D14_14065.
- 3-Hydroxypimeloyl-CoA => 3-Oxopimeloyl-CoA. 3-Hydroxypimeloyl-CoA + NAD+ <=> 3-Oxopimeloyl-CoA + NADH + H+ (R05305, EC 1.1.1.35). Catalysed by 3-hydroxyacyl-CoA dehydrogenase / enoyl-CoA hydratase / 3-hydroxybutyryl-CoA epimerase: F7D14_10560.
- Crotonoyl-CoA => (S)-3-Hydroxybutanoyl-CoA. (S)-3-Hydroxybutanoyl-CoA <=> Crotonoyl-CoA + H2O (R03026, EC 4.2.1.17). Catalysed by enoyl-CoA hydratase: F7D14_00015; 3-hydroxyacyl-CoA dehydrogenase / enoyl-CoA hydratase / 3-hydroxybutyryl-CoA epimerase: F7D14_10560.
- (S)-3-Hydroxybutanoyl-CoA => Acetoacetyl-CoA. (S)-3-Hydroxybutanoyl-CoA + NADP+ <=> Acetoacetyl-CoA + NADPH + H+ (R01976, EC 1.1.1.157). Catalysed by 3-hydroxybutyryl-CoA dehydrogenase: F7D14_06155.
- Acetoacetyl-CoA => Acetyl-CoA. 2 Acetyl-CoA <=> CoA + Acetoacetyl-CoA (R00238, EC 2.3.1.9). Catalysed by acetyl-CoA C-acetyltransferase: F7D14_01590, F7D14_10445, F7D14_10565.
